A KEGG organism pathway
Organism: Ovis aries (sheep) (Eukaryotes > Animals > Mammals > Artiodactyla)
The steps and any description are KEGG's general ones. This genome's genes are matched to them by orthology.

[Interactions and regulation (reference wiring, genes placed by orthology)]
* L-Glutamate activates GRIA1/GRIA2, GRIN1 group (GRIN1, GRIN2A, GRIN2B, GRIN2C, GRIN2D) and GRM1/GRM5.
* GRIA1/GRIA2 acts indirectly on GRIN1 group.
* GRIN1 group is linked to CALML4 group (CALML4, CALM1, CALM3, CALML6, CALM2, 101105840 [CALM], 105614854 [CALM], 121820456 [CALM]) via Calcium cation.
* CALML4 group is linked to CACNA1C and ITPR1/ITPR2/ITPR3 via Calcium cation.
* CALML4 group activates PPP3CB group (PPP3CB, PPP3CC, PPP3CA, PPP3R2, PPP3R1), ADCY1/ADCY8, CAMK2G group (CAMK2G, CAMK2D, CAMK2B, CAMK2A), HRAS group (HRAS, KRAS, NRAS, 114114919 [HRAS]) and CAMK4.
* ADCY1/ADCY8 is linked to PRKACB/PRKACA and RAPGEF3 via 3',5'-Cyclic AMP.
* RAPGEF3 activates RAP1A/RAP1B/114113232 [RAP1B].
* RAP1A/RAP1B/114113232 [RAP1B] activates BRAF/RAF1/ARAF.
* BRAF/RAF1/ARAF activates MAP2K1/MAP2K2.
* MAP2K1/MAP2K2 activates MAPK1/MAPK3.
* MAPK1/MAPK3 activates RPS6KA1 group (RPS6KA1, RPS6KA3, RPS6KA2, RPS6KA6).
* RPS6KA1 group activates ATF4 by phosphorylation.
* PRKACB/PRKACA activates RAP1A/RAP1B/114113232 [RAP1B] and MAPK1/MAPK3.
* PRKACB/PRKACA activates GRIA1/GRIA2 and PPP1R1A by phosphorylation.
* PPP1R1A inhibits PPP1CC/PPP1CA/PPP1CB.
* PPP1CC/PPP1CA/PPP1CB inhibits CAMK2G group.
* CAMK2G group activates GRM1/GRM5.
* CAMK2G group activates GRIA1/GRIA2 by phosphorylation.
* CAMK2G group acts indirectly on MAPK1/MAPK3.
* GRM1/GRM5 activates GNAQ.
* GNAQ activates PLCB1 group (PLCB1, PLCB4, PLCB2, PLCB3).
* PLCB1 group is linked to PRKCA/PRKCB/PRKCG via Diacylglycerol.
* PLCB1 group is linked to ITPR1/ITPR2/ITPR3 via D-myo-Inositol 1,4,5-trisphosphate.
* PRKCA/PRKCB/PRKCG acts indirectly on GRIN1 group.
* PPP3CB group inhibits PPP1R1A.
* HRAS group activates BRAF/RAF1/ARAF.
* CAMK4 activates EP300/CREBBP by phosphorylation.
* EP300/CREBBP binds ATF4.

[Genes]
* CALML4 (100037684): calmodulin-like protein 4 isoform X1 [K02183]
* 101105840: calmodulin [K02183]
* CALM1 (101115216): calmodulin-1 isoform X2 [K02183]
* CALM3 (101116338): calmodulin-3 [K02183]
* CALML6 (101123572): LOW QUALITY PROTEIN: calmodulin-like protein 6 [K02183]
* 105614854: calmodulin-alpha [K02183]
* 121820456: calmodulin-1-like [K02183]
* CALM2 (443230): calmodulin [K02183]
* PRKCA (101110074): protein kinase C alpha type isoform X1 [K02677; EC 2.7.11.13]
* HRAS (101104357): GTPase HRas isoform X1 [K02833]
* 114114919: GTPase HRas-like [K02833]
* PRKACB (101108785): cAMP-dependent protein kinase catalytic subunit beta isoform X1 [K04345; EC 2.7.11.11]
* PRKACA (443094): cAMP-dependent protein kinase catalytic subunit alpha [K04345; EC 2.7.11.11]
* PPP3CB (101108104): serine/threonine-protein phosphatase 2B catalytic subunit beta isoform isoform X2 [K04348; EC 3.1.3.16]
* PPP3CC (101115429): serine/threonine-protein phosphatase 2B catalytic subunit gamma isoform isoform X4 [K04348; EC 3.1.3.16]
* PPP3CA (101122602): protein phosphatase 3 catalytic subunit alpha isoform X1 [K04348; EC 3.1.3.16]
* RAP1A (101115080): ras-related protein Rap-1A [K04353]
* BRAF (101107438): serine/threonine-protein kinase B-raf isoform X3 [K04365; EC 2.7.11.1]
* RAF1 (101103190): RAF proto-oncogene serine/threonine-protein kinase [K04366; EC 2.7.11.1]
* MAP2K1 (101123635): dual specificity mitogen-activated protein kinase kinase 1 isoform X2 [K04368; EC 2.7.12.2]
* MAP2K2 (101113846): dual specificity mitogen-activated protein kinase kinase 2 isoform X1 [K04369; EC 2.7.12.2]
* MAPK1 (101115485): mitogen-activated protein kinase 1 isoform X2 [K04371; EC 2.7.11.24]
* MAPK3 (101123008): mitogen-activated protein kinase 3 [K04371; EC 2.7.11.24]
* RPS6KA1 (101110124): ribosomal protein S6 kinase alpha-1 isoform X1 [K04373; EC 2.7.11.1]
* RPS6KA3 (101111428): ribosomal protein S6 kinase alpha-3 isoform X2 [K04373; EC 2.7.11.1]
* RPS6KA2 (101114530): ribosomal protein S6 kinase alpha-2 isoform X1 [K04373; EC 2.7.11.1]
* RPS6KA6 (101121915): ribosomal protein S6 kinase alpha-6 isoform X8 [K04373; EC 2.7.11.1]
* ATF4 (100216465): cyclic AMP-dependent transcription factor ATF-4 [K04374]
* EP300 (101110136): histone acetyltransferase p300 isoform X1 [K04498; EC 2.3.1.48]
* CREBBP (101123600): CREB-binding protein [K04498; EC 2.3.1.48]
* CAMK2G (101108884): calcium/calmodulin-dependent protein kinase type II subunit gamma isoform X10 [K04515; EC 2.7.11.17]
* CAMK2D (101113850): calcium/calmodulin-dependent protein kinase type II subunit delta isoform X4 [K04515; EC 2.7.11.17]
* CAMK2B (101118870): calcium/calmodulin-dependent protein kinase type II subunit beta isoform X1 [K04515; EC 2.7.11.17]
* CAMK2A (443453): calcium/calmodulin-dependent protein kinase type II subunit alpha isoform X1 [K04515; EC 2.7.11.17]
* GRM1 (443101): metabotropic glutamate receptor 1 isoform X1 [K04603]
* GRM5 (443069): metabotropic glutamate receptor 5 isoform X1 [K04604]
* GNAQ (101112295): guanine nucleotide-binding protein G(q) subunit alpha [K04634]
* CACNA1C (101116562): voltage-dependent L-type calcium channel subunit alpha-1C isoform X6 [K04850]
* ITPR1 (101108864): inositol 1,4,5-trisphosphate receptor type 1 isoform X4 [K04958]
* ITPR2 (101113317): inositol 1,4,5-trisphosphate receptor type 2 isoform X2 [K04959]
* ITPR3 (114109674): inositol 1,4,5-trisphosphate receptor type 3 isoform X2 [K04960]
* GRIA1 (443271): glutamate receptor 1 isoform X3 [K05197]
* GRIA2 (443272): glutamate receptor 2 isoform X1 [K05198]
* GRIN1 (443281): glutamate receptor ionotropic, NMDA 1 isoform X9 [K05208]
* GRIN2A (101106989): glutamate receptor ionotropic, NMDA 2A [K05209]
* GRIN2B (101118179): glutamate receptor ionotropic, NMDA 2B [K05210]
* GRIN2C (101102915): glutamate receptor ionotropic, NMDA 2C isoform X2 [K05211]
* GRIN2D (101105943): glutamate receptor ionotropic, NMDA 2D isoform X2 [K05212]
* PLCB1 (101103585): 1-phosphatidylinositol 4,5-bisphosphate phosphodiesterase beta-1 isoform X1 [K05858; EC 3.1.4.11]
* PLCB4 (101106864): 1-phosphatidylinositol 4,5-bisphosphate phosphodiesterase beta-4 isoform X9 [K05858; EC 3.1.4.11]
* PLCB2 (101113074): 1-phosphatidylinositol 4,5-bisphosphate phosphodiesterase beta-2 isoform X1 [K05858; EC 3.1.4.11]
* PLCB3 (101116105): 1-phosphatidylinositol 4,5-bisphosphate phosphodiesterase beta-3 [K05858; EC 3.1.4.11]
* CAMK4 (101108308): calcium/calmodulin-dependent protein kinase type IV isoform X2 [K05869; EC 2.7.11.17]
* PPP3R2 (101120802): calcineurin subunit B type 2 [K06268]
* PPP3R1 (114108765): calcineurin subunit B type 1 [K06268]
* PPP1CC (101106284): serine/threonine-protein phosphatase PP1-gamma catalytic subunit [K06269; EC 3.1.3.16]
* PPP1CA (101119264): serine/threonine-protein phosphatase PP1-alpha catalytic subunit [K06269; EC 3.1.3.16]
* PPP1CB (101123197): serine/threonine-protein phosphatase PP1-beta catalytic subunit [K06269; EC 3.1.3.16]
* KRAS (101114005): GTPase KRas isoform X1 [K07827]
* NRAS (101102438): GTPase NRas [K07828]
* RAP1B (101106317): ras-related protein Rap-1b [K07836]
* 114113232: ras-related protein Rap-1b [K07836]
* RAPGEF3 (101109786): rap guanine nucleotide exchange factor 3 isoform X1 [K08014]
* ADCY1 (101117327): adenylate cyclase type 1 isoform X1 [K08041; EC 4.6.1.1]
* ADCY8 (101121944): adenylate cyclase type 8 isoform X1 [K08048; EC 4.6.1.1]
* PPP1R1A (101107087): protein phosphatase 1 regulatory subunit 1A [K08050]
* ARAF (100305131): serine/threonine-protein kinase A-Raf [K08845; EC 2.7.11.1]
* PRKCB (101118410): protein kinase C beta type isoform X1 [K19662; EC 2.7.11.13]
* PRKCG (101116423): protein kinase C gamma type [K19663; EC 2.7.11.13]

The pathway described above: Long-term potentiation - Ovis aries (sheep)
KEGG pathway oas04720
Class: Organismal Systems > Nervous system

Hippocampal long-term potentiation (LTP), a long-lasting increase in synaptic efficacy, is the molecular basis for learning and memory. Tetanic stimulation of afferents in the CA1 region of the hippocampus induces glutamate release and activation of glutamate receptors in dendritic spines. A large increase in [Ca2+]i resulting from influx through NMDA receptors leads to constitutive activation of CaM kinase II (CaM KII) . Constitutively active CaM kinase II phosphorylates AMPA receptors, resulting in potentiation of the ionic conductance of AMPA receptors. Early-phase LTP (E-LTP) expression is due, in part, to this phosphorylation of the AMPA receptor. It is hypothesized that postsynaptic Ca2+ increases generated through NMDA receptors activate several signal transduction pathways including the Erk/MAP kinase and cAMP regulatory pathways. The convergence of these pathways at the level of the CREB/CRE transcriptional pathway may increase expression of a family of genes required for late-phase LTP (L-LTP).
